A KEGG organism pathway
Organism: Cutibacterium acnes TypeIA2 P.acn31 (Prokaryotes > Bacteria > Actinomycetota > Cutibacterium)
Genes are placed on KEGG's reference pathway by orthology. The organism may not use every step.

Reaction sequence 1
(1) Pyruvate + Thiamin diphosphate => 2-(alpha-Hydroxyethyl)thiamine diphosphate. Pyruvate + Thiamin diphosphate <=> 2-(alpha-Hydroxyethyl)thiamine diphosphate + CO2 (R00014, EC 1.2.4.1). Catalysed by pyruvate dehydrogenase E1 component: aceE (TIA2EST36_04890).
(2) 2-(alpha-Hydroxyethyl)thiamine diphosphate + Enzyme N6-(lipoyl)lysine <=> [Dihydrolipoyllysine-residue acetyltransferase] S-acetyldihydrolipoyllysine + Thiamin diphosphate (R03270, EC 1.2.4.1). Catalysed by pyruvate dehydrogenase E1 component: aceE.
(3) [Dihydrolipoyllysine-residue acetyltransferase] S-acetyldihydrolipoyllysine => Acetyl-CoA + Enzyme N6-(dihydrolipoyl)lysine. Acetyl-CoA + Enzyme N6-(dihydrolipoyl)lysine <=> CoA + [Dihydrolipoyllysine-residue acetyltransferase] S-acetyldihydrolipoyllysine (R02569, EC 2.3.1.12). Catalysed by pyruvate dehydrogenase E2 component (dihydrolipoyllysine-residue acetyltransferase): TIA2EST36_03470.
- Alternative to steps 1-3: Pyruvate => Acetyl-CoA. Pyruvate + CoA + NAD+ <=> Acetyl-CoA + CO2 + NADH + H+ (R00209, EC 1.2.1.104). Catalysed by pyruvate dehydrogenase E1 component: aceE; dihydrolipoyl dehydrogenase: TIA2EST36_06080; pyruvate dehydrogenase E2 component (dihydrolipoyllysine-residue acetyltransferase): TIA2EST36_03470. Alternatively: 2 Reduced ferredoxin + Acetyl-CoA + CO2 + 2 H+ <=> 2 Oxidized ferredoxin + Pyruvate + CoA (R01196, EC 1.2.7.1). Catalysed by pyruvate-ferredoxin/flavodoxin oxidoreductase: TIA2EST36_00825. Alternatively: Pyruvate + CoA + Oxidized flavodoxin <=> Acetyl-CoA + CO2 + Reduced flavodoxin (R10866, EC 1.2.8.1). Catalysed by pyruvate-ferredoxin/flavodoxin oxidoreductase: TIA2EST36_00825.
(4) Enzyme N6-(dihydrolipoyl)lysine <=> Enzyme N6-(lipoyl)lysine. Enzyme N6-(dihydrolipoyl)lysine + NAD+ <=> Enzyme N6-(lipoyl)lysine + NADH + H+ (R07618, EC 1.8.1.4). Catalysed by dihydrolipoyl dehydrogenase: TIA2EST36_06080.

Reaction sequence 2
(1) Octanoyl-[acp] => [Lipoyl-carrier protein E2]-N6-octanoyl-L-lysine. Octanoyl-[acp] + Lipoyl-carrier protein E2 <=> [Lipoyl-carrier protein E2]-N6-octanoyl-L-lysine + Acyl-carrier protein (R12427, EC 2.3.1.181). Catalysed by lipoyl(octanoyl) transferase: TIA2EST36_03465.
(2) [Lipoyl-carrier protein E2]-N6-octanoyl-L-lysine => Enzyme N6-(dihydrolipoyl)lysine. [Lipoyl-carrier protein E2]-N6-octanoyl-L-lysine + [Fe-S] cluster scaffold protein carrying a [4Fe-4S]2+ cluster + 2 S-Adenosyl-L-methionine + 2 Reduced [2Fe-2S] ferredoxin + 8 H+ <=> Enzyme N6-(dihydrolipoyl)lysine + [Fe-S] cluster scaffold protein + 2 Hydrogen sulfide + 4 Fe2+ + 2 L-Methionine + 2 5'-Deoxyadenosine + 2 Oxidized [2Fe-2S] ferredoxin (R12423, EC 2.8.1.8). Catalysed by lipoyl synthase: TIA2EST36_03450.
(3) From the substrate of step 1: Octanoyl-[acp] => [Glycine cleavage system H]-N6-octanoyl-L-lysine. Octanoyl-[acp] + Glycine cleavage system H <=> [Glycine cleavage system H]-N6-octanoyl-L-lysine + Acyl-carrier protein (R12428, EC 2.3.1.181). Catalysed by lipoyl(octanoyl) transferase: TIA2EST36_03465.
(4) [Glycine cleavage system H]-N6-octanoyl-L-lysine => Dihydrolipoylprotein. [Glycine cleavage system H]-N6-octanoyl-L-lysine + [Fe-S] cluster scaffold protein carrying a [4Fe-4S]2+ cluster + 2 S-Adenosyl-L-methionine + 2 Reduced [2Fe-2S] ferredoxin + 8 H+ <=> Dihydrolipoylprotein + [Fe-S] cluster scaffold protein + 2 Hydrogen sulfide + 4 Fe2+ + 2 L-Methionine + 2 5'-Deoxyadenosine + 2 Oxidized [2Fe-2S] ferredoxin (R12424, EC 2.8.1.8). Catalysed by lipoyl synthase: TIA2EST36_03450.

Reaction sequence 3
(1) Glycine + Lipoylprotein <=> [Protein]-S8-aminomethyldihydrolipoyllysine + CO2 (R03425, EC 1.4.4.2). Catalysed by glycine cleavage system P protein (glycine dehydrogenase): TIA2EST36_03720.
(2) [Protein]-S8-aminomethyldihydrolipoyllysine + Tetrahydrofolate <=> Dihydrolipoylprotein + 5,10-Methylenetetrahydrofolate + Ammonia (R04125, EC 2.1.2.10). Catalysed by glycine cleavage system T protein (aminomethyltransferase): gcvT (TIA2EST36_03730).
(3) Dihydrolipoylprotein <=> Lipoylprotein. Dihydrolipoylprotein + NAD+ <=> Lipoylprotein + NADH + H+ (R03815, EC 1.8.1.4). Catalysed by dihydrolipoyl dehydrogenase: TIA2EST36_06080.
(4) From the substrate of step 2: Glycine + Tetrahydrofolate => Ammonia + 5,10-Methylenetetrahydrofolate. Glycine + Tetrahydrofolate + NAD+ <=> 5,10-Methylenetetrahydrofolate + Ammonia + CO2 + NADH + H+ (R01221, EC 1.4.1.27). Catalysed by glycine cleavage system P protein (glycine dehydrogenase): TIA2EST36_03720; dihydrolipoyl dehydrogenase: TIA2EST36_06080; glycine cleavage system T protein (aminomethyltransferase): gcvT; glycine cleavage system H protein: TIA2EST36_03725, TIA2EST36_05355.

Further reactions
- Links Enzyme N6-(dihydrolipoyl)lysine + 2-Methylpropanoyl-CoA and [Dihydrolipoyllysine-residue (2-methylpropanoyl)transferase] S-(2-methylpropanoyl)dihydrolipoyllysine. 2-Methylpropanoyl-CoA + Enzyme N6-(dihydrolipoyl)lysine <=> CoA + [Dihydrolipoyllysine-residue (2-methylpropanoyl)transferase] S-(2-methylpropanoyl)dihydrolipoyllysine (R02662, EC 2.3.1.168). Catalysed by 2-oxoisovalerate dehydrogenase E2 component (dihydrolipoyl transacylase): TIA2EST36_10145.
- Links Enzyme N6-(dihydrolipoyl)lysine + (S)-2-Methylbutanoyl-CoA and [Dihydrolipoyllysine-residue (2-methylpropanoyl)transferase] S-(2-methylbutanoyl)dihydrolipoyllysine. (S)-2-Methylbutanoyl-CoA + Enzyme N6-(dihydrolipoyl)lysine <=> CoA + [Dihydrolipoyllysine-residue (2-methylpropanoyl)transferase] S-(2-methylbutanoyl)dihydrolipoyllysine (R03174, EC 2.3.1.168). Catalysed by 2-oxoisovalerate dehydrogenase E2 component (dihydrolipoyl transacylase): TIA2EST36_10145.
- Links Enzyme N6-(dihydrolipoyl)lysine + 3-Methylbutanoyl-CoA and [Dihydrolipoyllysine-residue (2-methylpropanoyl)transferase] S-(3-methylbutanoyl)dihydrolipoyllysine. 3-Methylbutanoyl-CoA + Enzyme N6-(dihydrolipoyl)lysine <=> CoA + [Dihydrolipoyllysine-residue (2-methylpropanoyl)transferase] S-(3-methylbutanoyl)dihydrolipoyllysine (R04097, EC 2.3.1.168). Catalysed by 2-oxoisovalerate dehydrogenase E2 component (dihydrolipoyl transacylase): TIA2EST36_10145.
- 2-Oxoglutarate + Thiamin diphosphate => 3-Carboxy-1-hydroxypropyl-ThPP. 2-Oxoglutarate + Thiamin diphosphate <=> 3-Carboxy-1-hydroxypropyl-ThPP + CO2 (R00621, EC 1.2.4.2). Catalysed by multifunctional 2-oxoglutarate metabolism enzyme: kgd (TIA2EST36_06245).
- 3-Carboxy-1-hydroxypropyl-ThPP + Enzyme N6-(lipoyl)lysine <=> [Dihydrolipoyllysine-residue succinyltransferase] S-succinyldihydrolipoyllysine + Thiamin diphosphate (R03316, EC 1.2.4.2). Catalysed by multifunctional 2-oxoglutarate metabolism enzyme: kgd.
- Links Thiamin diphosphate + 3-Methyl-2-oxobutanoic acid and 2-Methyl-1-hydroxypropyl-ThPP. 3-Methyl-2-oxobutanoic acid + Thiamin diphosphate <=> 2-Methyl-1-hydroxypropyl-ThPP + CO2 (R07599, EC 1.2.4.4). Catalysed by 2-oxoisovalerate dehydrogenase E1 component subunit alpha: TIA2EST36_10155; 2-oxoisovalerate dehydrogenase E1 component subunit beta: TIA2EST36_10150.
- Links 2-Methyl-1-hydroxypropyl-ThPP + Enzyme N6-(lipoyl)lysine and Thiamin diphosphate + [Dihydrolipoyllysine-residue (2-methylpropanoyl)transferase] S-(2-methylpropanoyl)dihydrolipoyllysine. 2-Methyl-1-hydroxypropyl-ThPP + Enzyme N6-(lipoyl)lysine <=> [Dihydrolipoyllysine-residue (2-methylpropanoyl)transferase] S-(2-methylpropanoyl)dihydrolipoyllysine + Thiamin diphosphate (R07600, EC 1.2.4.4). Catalysed by 2-oxoisovalerate dehydrogenase E1 component subunit alpha: TIA2EST36_10155; 2-oxoisovalerate dehydrogenase E1 component subunit beta: TIA2EST36_10150.
- Links Thiamin diphosphate + 4-Methyl-2-oxopentanoate and 3-Methyl-1-hydroxybutyl-ThPP. 4-Methyl-2-oxopentanoate + Thiamin diphosphate <=> 3-Methyl-1-hydroxybutyl-ThPP + CO2 (R07601, EC 1.2.4.4). Catalysed by 2-oxoisovalerate dehydrogenase E1 component subunit alpha: TIA2EST36_10155; 2-oxoisovalerate dehydrogenase E1 component subunit beta: TIA2EST36_10150.
- Links 3-Methyl-1-hydroxybutyl-ThPP + Enzyme N6-(lipoyl)lysine and Thiamin diphosphate + [Dihydrolipoyllysine-residue (2-methylpropanoyl)transferase] S-(3-methylbutanoyl)dihydrolipoyllysine. 3-Methyl-1-hydroxybutyl-ThPP + Enzyme N6-(lipoyl)lysine <=> [Dihydrolipoyllysine-residue (2-methylpropanoyl)transferase] S-(3-methylbutanoyl)dihydrolipoyllysine + Thiamin diphosphate (R07602, EC 1.2.4.4). Catalysed by 2-oxoisovalerate dehydrogenase E1 component subunit alpha: TIA2EST36_10155; 2-oxoisovalerate dehydrogenase E1 component subunit beta: TIA2EST36_10150.
- Links Thiamin diphosphate + (S)-3-Methyl-2-oxopentanoic acid and 2-Methyl-1-hydroxybutyl-ThPP. (S)-3-Methyl-2-oxopentanoic acid + Thiamin diphosphate <=> 2-Methyl-1-hydroxybutyl-ThPP + CO2 (R07603, EC 1.2.4.4). Catalysed by 2-oxoisovalerate dehydrogenase E1 component subunit alpha: TIA2EST36_10155; 2-oxoisovalerate dehydrogenase E1 component subunit beta: TIA2EST36_10150.
- Links 2-Methyl-1-hydroxybutyl-ThPP + Enzyme N6-(lipoyl)lysine and Thiamin diphosphate + [Dihydrolipoyllysine-residue (2-methylpropanoyl)transferase] S-(2-methylbutanoyl)dihydrolipoyllysine. 2-Methyl-1-hydroxybutyl-ThPP + Enzyme N6-(lipoyl)lysine <=> [Dihydrolipoyllysine-residue (2-methylpropanoyl)transferase] S-(2-methylbutanoyl)dihydrolipoyllysine + Thiamin diphosphate (R07604, EC 1.2.4.4). Catalysed by 2-oxoisovalerate dehydrogenase E1 component subunit alpha: TIA2EST36_10155; 2-oxoisovalerate dehydrogenase E1 component subunit beta: TIA2EST36_10150.
- [Dihydrolipoyllysine-residue succinyltransferase] S-succinyldihydrolipoyllysine => Succinyl-CoA + Enzyme N6-(dihydrolipoyl)lysine. Succinyl-CoA + Enzyme N6-(dihydrolipoyl)lysine <=> CoA + [Dihydrolipoyllysine-residue succinyltransferase] S-succinyldihydrolipoyllysine (R02570, EC 2.3.1.61). Catalysed by multifunctional 2-oxoglutarate metabolism enzyme: kgd.

This pathway is Lipoic acid metabolism - Cutibacterium acnes TypeIA2 P.acn31.
KEGG pathway pax00785
Class: Metabolism > Metabolism of cofactors and vitamins

Modules complete in this genome
- Glycine cleavage system (M00621)
- Pyruvate oxidation, pyruvate => acetyl-CoA (M00307)
- Lipoic acid biosynthesis, plants and bacteria, octanoyl-ACP => dihydrolipoyl-E2/H (M00881)
